Organism: Pseudomonas vancouverensis. Proteins placed by automatic annotation (unreviewed entries).

Sub-pathway: (R)-lactate from methylglyoxal
Step 1 of 2: lactoylglutathione lyase (EC 4.4.1.5). Genes: gloA (EIY72_16085, A0A1H2ND95)
  (R)-S-lactoylglutathione = methylglyoxal + glutathione [RHEA:19069]
Step 2 of 2: hydroxyacylglutathione hydrolase (EC 3.1.2.6). Genes: gloB (EIY72_27395, A0A1H2NKC8)
  an S-(2-hydroxyacyl)glutathione + H2O = a 2-hydroxy carboxylate + glutathione + H(+) [RHEA:21864]

Pathway: methylglyoxal degradation (secondary metabolite metabolism) in Pseudomonas vancouverensis.
